Target: ZFYVE27
Organism: Homo sapiens
Evidence: text mining, prediction, high-throughput screens or automatic expansion of pathway diagrams; not curated as such by hand
Identifier: Q5T4F4
Protein name: Protrudin

Text-mined or predicted regulation:
- Transcription factors without a cited paper, each regulates transcription of ZFYVE27: CEBPA, CTCF, E2F1, E2F4, EGR1, ETS1, MITF, STAT1 [PAZAR, DoRothEA confidence D]; HNF4A [JASPAR, PAZAR, DoRothEA confidence C]; JUND, MAX [ENCODE-proximal]